Tryptophan metabolism - Moraxella canis
KEGG pathway mcah00380
Organism: Moraxella canis (Prokaryotes > Bacteria > other Gammaproteobacteria > Moraxella)
Derived from the reference map by orthology, which does not show that the pathway is active here.
Only part of this genome's gene assignments is listed here.
Class: Metabolism > Amino acid metabolism

## Reactions
- 3-Hydroxyanthranilate => Cinnavalininate. 2 3-Hydroxyanthranilate + 4 Oxygen <=> Cinnavalininate + 2 Superoxide + 2 Hydrogen peroxide + 2 H+ (R02670, EC 1.11.1.6). Catalysed by catalase: U0021_02850.
- Indole-3-acetaldehyde => Indole-3-acetate. Indole-3-acetaldehyde + NAD+ + H2O <=> Indole-3-acetate + NADH + H+ (R02678, EC 1.2.1.3). Catalysed by aldehyde dehydrogenase (NAD+): U0021_09125.
- 2-Oxoadipate => Glutaryl-CoA. 2-Oxoadipate + CoA + NAD+ <=> Glutaryl-CoA + CO2 + NADH + H+ (R01933, EC 1.2.1.-). Catalysed by dihydrolipoyl dehydrogenase: lpdA (U0021_05335); 2-oxoglutarate dehydrogenase E2 component (dihydrolipoamide succinyltransferase): odhB (U0021_05330).
- Glutaryl-CoA => Crotonoyl-CoA. Glutaryl-CoA + Electron-transferring flavoprotein <=> Crotonoyl-CoA + Reduced electron-transferring flavoprotein + CO2 (R02488, EC 1.3.8.6). Catalysed by glutaryl-CoA dehydrogenase: U0021_09325.
- Crotonoyl-CoA => (S)-3-Hydroxybutanoyl-CoA. (S)-3-Hydroxybutanoyl-CoA <=> Crotonoyl-CoA + H2O (R03026, EC 4.2.1.17). Catalysed by 3-hydroxyacyl-CoA dehydrogenase / enoyl-CoA hydratase / 3-hydroxybutyryl-CoA epimerase / enoyl-CoA isomerase: fadB (U0021_05395).
- (S)-3-Hydroxybutanoyl-CoA => Acetoacetyl-CoA. (S)-3-Hydroxybutanoyl-CoA + NAD+ <=> Acetoacetyl-CoA + NADH + H+ (R01975, EC 1.1.1.35). Catalysed by 3-hydroxyacyl-CoA dehydrogenase / enoyl-CoA hydratase / 3-hydroxybutyryl-CoA epimerase / enoyl-CoA isomerase: fadB.
- Acetoacetyl-CoA => Acetyl-CoA. 2 Acetyl-CoA <=> CoA + Acetoacetyl-CoA (R00238, EC 2.3.1.9). Catalysed by acetyl-CoA C-acetyltransferase: U0021_07380, U0021_08815.
- 5-Hydroxyindoleacetaldehyde => 5-Hydroxyindoleacetate. 5-Hydroxyindoleacetaldehyde + NAD+ + H2O <=> 5-Hydroxyindoleacetate + H+ + NADH (R04903, EC 1.2.1.3). Catalysed by aldehyde dehydrogenase (NAD+): U0021_09125.
